# Glycosaminoglycan biosynthesis - chondroitin sulfate / dermatan sulfate - Papilio machaon (common yellow swallowtail)
KEGG pathway pmac00532
Organism: Papilio machaon (common yellow swallowtail) (Eukaryotes > Animals > Insects > Lepidoptera)
Projected from a reference pathway through KEGG orthologs, so not all of it need apply to this organism.
Class: Metabolism > Glycan biosynthesis and metabolism

Glycosaminoglycans (GAGs) are linear polysaccharide chains consisting of repeating disaccharide units and form proteglycans by covalently attaching to their core proteins. Chondroitin sulfate (CS) is a glycosaminoglycan with the disaccharide unit of beta-D-galactosamine (GalNAc) and beta-D-glucuronic acid (GlcA), and often modified with ester-linked sulfate at certain positions. Dermatan sulfate (DS) is a modified form of CS, in which a portion of D-glucuronate residues is epimerized to L-iduronates (IdoA). CS and DS are linked to serine residues in core proteins via a linkage tetrasaccharide formed by the transfer of xylose and three more residues. The assembly process of CS is initiated by transferring GalNAc residue to the linkage tetrasaccharide. The polymerization is catalyzed by bifunctional enzymes (chondroitin synthases) possessing both beta 1,3 glucuronosyltransferase and beta 1,4 N-acetylgalactosaminyltransferase activities. Chondroitin polymerization also requires the action of the chondroitin polymerizing factor. There are various O-sulfation patterns in CS and DS, where 4-O sulfation and 6-O sulfation of GalNAc and 2-O-sulfation of the uronic acids (GlcA / IdoA) are mainly found.

## Glycosaminoglycan biosynthesis, linkage tetrasaccharide (module M00057, complete in this genome)
1) [Protein]-L-serine => (Xyl)1 (Ser)1. UDP-D-xylose + [Protein]-L-serine <=> UDP + G00154 (R05925, EC 2.4.2.26). Catalysed by protein xylosyltransferase: oxt (106719105).
2) (Xyl)1 (Ser)1 => (Gal)1 (Xyl)1 (Ser)1. UDP-D-galactose + G00154 <=> UDP + G00155 (R05926, EC 2.4.1.133). Catalysed by xylosylprotein 4-beta-galactosyltransferase: 106715865.
3) (Gal)1 (Xyl)1 (Ser)1 => (Gal)2 (Xyl)1 (Ser)1. UDP-D-galactose + G00155 <=> UDP + G00156 (R05927, EC 2.4.1.134). Catalysed by galactosylxylosylprotein 3-beta-galactosyltransferase: beta3GalTII (106712341).
4) (Gal)2 (Xyl)1 (Ser)1 => (Gal)2 (GlcA)1 (Xyl)1 (Ser)1. UDP-D-glucuronate + G00156 <=> UDP + G00157 (R05928, EC 2.4.1.135). Catalysed by galactosylgalactosylxylosylprotein 3-beta-glucuronosyltransferase 3: GlcAT-I (106708809).

## Glycosaminoglycan biosynthesis, chondroitin sulfate backbone (module M00058, partly present)
1) (Gal)2 (GlcA)1 (Xyl)1 (Ser)1 => (Gal)2 (GalNAc)1 (GlcA)1 (Xyl)1 (Ser)1. Reaction R05929. No gene is listed for this step.
2) (Gal)2 (GalNAc)1 (GlcA)1 (Xyl)1 (Ser)1 => (Gal)2 (GalNAc)1 (GlcA)2 (Xyl)1 (Ser)1. UDP-D-glucuronate + G00158 <=> UDP + G00159 (R05931, EC 2.4.1.226). Catalysed by chondroitin polymerizing factor: Chpf (106708679); chondroitin sulfate synthase: Chsy (106711531).
3) (Gal)2 (GalNAc)1 (GlcA)2 (Xyl)1 (Ser)1 => (Gal)2 (GalNAc)2 (GlcA)2 (Xyl)1 (Ser)1. UDP-N-acetyl-D-galactosamine + G00159 <=> UDP + G00160 (R05932, EC 2.4.1.175). Catalysed by chondroitin polymerizing factor: Chpf; chondroitin sulfate synthase: Chsy.

## Other genes on the map
106718819: carbohydrate sulfotransferase 11 [K01017; EC 2.8.2.5]

## Modules complete in this genome
Glycosaminoglycan biosynthesis, linkage tetrasaccharide (M00057)
